# Pantothenate and CoA biosynthesis - Crocuta crocuta (spotted hyena)
KEGG pathway ccru00770
Organism: Crocuta crocuta (spotted hyena) (Eukaryotes > Animals > Mammals > Carnivora)
Genes are placed on KEGG's reference pathway by orthology. The organism may not use every step.
Only part of this genome's gene assignments is listed here.
Class: Metabolism > Metabolism of cofactors and vitamins

## Coenzyme A biosynthesis, pantothenate => CoA (module M00120, partly present)
1. Pantothenate => D-4'-Phosphopantothenate. ATP + Pantothenate <=> ADP + D-4'-Phosphopantothenate (R03018, EC 2.7.1.33). Catalysed by type II pantothenate kinase: PANK3 (144226013), PANK2 (144233886), PANK1 (144244638).
2. D-4'-Phosphopantothenate => (R)-4'-Phosphopantothenoyl-L-cysteine. ATP + D-4'-Phosphopantothenate + L-Cysteine <=> AMP + Diphosphate + (R)-4'-Phosphopantothenoyl-L-cysteine (R04230, EC 6.3.2.51). Catalysed by phosphopantothenate---cysteine ligase (ATP): PPCS (144221513).
3. (R)-4'-Phosphopantothenoyl-L-cysteine => Pantetheine 4'-phosphate. (R)-4'-Phosphopantothenoyl-L-cysteine <=> Pantetheine 4'-phosphate + CO2 (R03269, EC 4.1.1.36). Catalysed by phosphopantothenoylcysteine decarboxylase: PPCDC (144216207).
4. Pantetheine 4'-phosphate <=> Dephospho-CoA. ATP + Pantetheine 4'-phosphate <=> Diphosphate + Dephospho-CoA (R03035, EC 2.7.7.3). Catalysed by phosphopantetheine adenylyltransferase / dephospho-CoA kinase: COASY (144244016).
5. Dephospho-CoA => CoA. ATP + Dephospho-CoA <=> ADP + CoA (R00130, EC 2.7.1.24). Catalysed by phosphopantetheine adenylyltransferase / dephospho-CoA kinase: COASY.

## Further reactions
- L-Valine <=> 3-Methyl-2-oxobutanoic acid. L-Valine + 2-Oxoglutarate <=> 3-Methyl-2-oxobutanoic acid + L-Glutamate (R01214, EC 2.6.1.42). Catalysed by branched-chain amino acid aminotransferase: BCAT2 (144217462), BCAT1 (144240189).
- 3-Aminopropanal => beta-Alanine. 3-Aminopropanal + NAD+ + H2O <=> beta-Alanine + NADH + H+ (R00904, EC 1.2.1.3). Catalysed by aldehyde dehydrogenase (NAD+): ALDH3A2 (144217071), ALDH16A1 (144217542), ALDH2 (144218089), ALDH1B1 (144224987).
- Pantetheine 4'-phosphate <=> Dephospho-CoA. Dephospho-CoA + H2O <=> Pantetheine 4'-phosphate + AMP (R03036, EC 3.6.1.9). Catalysed by ectonucleotide pyrophosphatase/phosphodiesterase family member 1/3: ENPP1 (144241469), ENPP3 (144241519).
- CoA + Apo-[acyl-carrier protein] => Acyl-carrier protein + Adenosine 3',5'-bisphosphate. CoA + Apo-[acyl-carrier protein] <=> Adenosine 3',5'-bisphosphate + Acyl-carrier protein (R01625, EC 2.7.8.-). Catalysed by 4'-phosphopantetheinyl transferase: AASDHPPT (144235925).
- 5,6-Dihydrouracil <=> Uracil. 5,6-Dihydrouracil + NADP+ <=> Uracil + NADPH + H+ (R00978, EC 1.3.1.2). Catalysed by dihydropyrimidine dehydrogenase (NADP+): DPYD (144216691).
- 3-Ureidopropionate => beta-Alanine. 3-Ureidopropionate + H2O <=> beta-Alanine + CO2 + Ammonia (R00905, EC 3.5.1.6). Catalysed by beta-ureidopropionase: UPB1 (144240978).
- Pantetheine => Pantetheine 4'-phosphate. ATP + Pantetheine <=> ADP + Pantetheine 4'-phosphate (R02971, EC 2.7.1.33). Catalysed by type II pantothenate kinase: PANK3, PANK2, PANK1.
- Pantetheine => Pantothenate. Pantetheine + H2O <=> Pantothenate + Cysteamine (R02973, EC 3.5.1.92). Catalysed by pantetheine hydrolase: VNN1 (144241552).
- N-((R)-Pantothenoyl)-L-cysteine => (R)-4'-Phosphopantothenoyl-L-cysteine. ATP + N-((R)-Pantothenoyl)-L-cysteine <=> ADP + (R)-4'-Phosphopantothenoyl-L-cysteine (R04391, EC 2.7.1.33). Catalysed by type II pantothenate kinase: PANK3, PANK2, PANK1.
